Organism: Arabidopsis thaliana
Source: MapMan bin assignment (Mercator4 X4, Ensembl Plants 39)

SHN-type transcription factor (3):
- SHN1 (Integrase-type DNA-binding superfamily protein)
- SHN2 (Integrase-type DNA-binding superfamily protein)
- SHN3 (Integrase-type DNA-binding superfamily protein)

ESB1 stereoselective coupling control protein (4):
ESB1, AT3G55230, AT1G07730, AT2G39430

CFL regulator (2):
- AT1G28070 (ATP-dependent RNA helicase)
- AT2G33510 (ATP-dependent RNA helicase)

MapMan bin: Cell wall > cutin and suberin > biosynthesis regulation
Identifier: 21.9.3
Parent bin: Cell wall > cutin and suberin
Child terms with annotated genes: Cell wall > cutin and suberin > biosynthesis regulation > SHN-type transcription factor (3); Cell wall > cutin and suberin > biosynthesis regulation > ESB1 stereoselective coupling control protein (4); Cell wall > cutin and suberin > biosynthesis regulation > CFL regulator (2)
